Organism: Georgenia soli. Proteins placed by automatic annotation (unreviewed entries).

Sub-pathway: FMN from riboflavin (ATP route)
Step 1 of 1: riboflavin kinase (EC 2.7.1.26); FAD synthase (EC 2.7.7.2). Genes: ATJ97_0949 (A0A2A9EIX8)
  riboflavin + ATP = FMN + ADP + H(+) [RHEA:14357]
  FMN + ATP + H(+) = FAD + diphosphate [RHEA:17237]

Pathway: FMN biosynthesis (cofactor biosynthesis) in Georgenia soli.
